A KEGG organism pathway
Organism: Arsenophonus sp. aPb (Prokaryotes > Bacteria > Enterobacteria > Arsenophonus)
Derived from the reference map by orthology, which does not show that the pathway is active here.
Only part of this genome's gene assignments is listed here.

Reaction sequence 1:
1) Oxaloacetate => Phosphoenolpyruvate. ATP + Oxaloacetate <=> ADP + Phosphoenolpyruvate + CO2 (R00341, EC 4.1.1.49). Catalysed by phosphoenolpyruvate carboxykinase (ATP): pckA (QE177_00245).
2) Phosphoenolpyruvate <=> 2-Phospho-D-glycerate. 2-Phospho-D-glycerate <=> Phosphoenolpyruvate + H2O (R00658, EC 4.2.1.11). Catalysed by enolase 1/2/3: eno (QE177_03185).
3) 2-Phospho-D-glycerate <=> 3-Phospho-D-glycerate (R01518, EC 5.4.2.11). Catalysed by 2,3-bisphosphoglycerate-dependent phosphoglycerate mutase: gpmA (QE177_04930); 2,3-bisphosphoglycerate-dependent phosphoglycerate mutase: gpmB (QE177_11620).
4) 3-Phospho-D-glycerate <=> 3-Phospho-D-glyceroyl phosphate. ATP + 3-Phospho-D-glycerate <=> ADP + 3-Phospho-D-glyceroyl phosphate (R01512, EC 2.7.2.3). Catalysed by phosphoglycerate kinase: pgk (QE177_03240).
5) 3-Phospho-D-glyceroyl phosphate <=> D-Glyceraldehyde 3-phosphate. D-Glyceraldehyde 3-phosphate + Orthophosphate + NAD+ <=> 3-Phospho-D-glyceroyl phosphate + NADH + H+ (R01061, EC 1.2.1.12). Catalysed by glyceraldehyde 3-phosphate dehydrogenase (phosphorylating): gapA (QE177_07410).
6) D-Glyceraldehyde 3-phosphate <=> Glycerone phosphate (R01015, EC 5.3.1.1). Catalysed by triosephosphate isomerase (TIM): tpiA (QE177_14165).
7) Glycerone phosphate + D-Glyceraldehyde 3-phosphate <=> D-Fructose 1,6-bisphosphate. D-Fructose 1,6-bisphosphate <=> Glycerone phosphate + D-Glyceraldehyde 3-phosphate (R01068, EC 4.1.2.13). Catalysed by fructose-bisphosphate aldolase, class II: fbaA (QE177_03245); fructose-bisphosphate aldolase, class I: fbaB (QE177_07945).
8) D-Fructose 1,6-bisphosphate => D-Fructose 6-phosphate. D-Fructose 1,6-bisphosphate + H2O <=> D-Fructose 6-phosphate + Orthophosphate (R00762, EC 3.1.3.11). Catalysed by fructose-1,6-bisphosphatase I: fbp (QE177_01230).

Reaction sequence 2:
1) Pyruvate + Thiamin diphosphate => 2-(alpha-Hydroxyethyl)thiamine diphosphate. Pyruvate + Thiamin diphosphate <=> 2-(alpha-Hydroxyethyl)thiamine diphosphate + CO2 (R00014, EC 1.2.4.1). Catalysed by pyruvate dehydrogenase E1 component: aceE (QE177_10595).
2) 2-(alpha-Hydroxyethyl)thiamine diphosphate + Enzyme N6-(lipoyl)lysine <=> [Dihydrolipoyllysine-residue acetyltransferase] S-acetyldihydrolipoyllysine + Thiamin diphosphate (R03270, EC 1.2.4.1). Catalysed by pyruvate dehydrogenase E1 component: aceE.
3) [Dihydrolipoyllysine-residue acetyltransferase] S-acetyldihydrolipoyllysine <=> Acetyl-CoA + Enzyme N6-(dihydrolipoyl)lysine. Acetyl-CoA + Enzyme N6-(dihydrolipoyl)lysine <=> CoA + [Dihydrolipoyllysine-residue acetyltransferase] S-acetyldihydrolipoyllysine (R02569, EC 2.3.1.12). Catalysed by pyruvate dehydrogenase E2 component (dihydrolipoyllysine-residue acetyltransferase): aceF (QE177_10590).
Alternative to steps 1-3: Pyruvate => Acetyl-CoA. Pyruvate + CoA + NAD+ <=> Acetyl-CoA + CO2 + NADH + H+ (R00209, EC 1.2.1.104). Catalysed by pyruvate dehydrogenase E1 component: aceE; dihydrolipoyl dehydrogenase: lpdA (QE177_10585); pyruvate dehydrogenase E2 component (dihydrolipoyllysine-residue acetyltransferase): aceF. Alternatively: 2 Reduced ferredoxin + Acetyl-CoA + CO2 + 2 H+ <=> 2 Oxidized ferredoxin + Pyruvate + CoA (R01196, EC 1.2.7.1). Catalysed by pyruvate-ferredoxin/flavodoxin oxidoreductase: nifJ (QE177_09580). Alternatively: Pyruvate + CoA + Oxidized flavodoxin <=> Acetyl-CoA + CO2 + Reduced flavodoxin (R10866, EC 1.2.8.1). Catalysed by pyruvate-ferredoxin/flavodoxin oxidoreductase: nifJ.
4) Enzyme N6-(dihydrolipoyl)lysine <=> Enzyme N6-(lipoyl)lysine. Enzyme N6-(dihydrolipoyl)lysine + NAD+ <=> Enzyme N6-(lipoyl)lysine + NADH + H+ (R07618, EC 1.8.1.4). Catalysed by dihydrolipoyl dehydrogenase: lpdA.

Reaction sequence 3 (genes listed for only part of it):
1) alpha-D-Glucose => alpha-D-Glucose 6-phosphate. Reaction R01786 or R02189 or R09085.
2) alpha-D-Glucose 6-phosphate <=> D-Fructose 6-phosphate (R13199, EC 5.3.1.9). Catalysed by glucose-6-phosphate isomerase: pgi (QE177_13180).
3) D-Fructose 6-phosphate => D-Fructose 1,6-bisphosphate. ATP + D-Fructose 6-phosphate <=> ADP + D-Fructose 1,6-bisphosphate (R00756, EC 2.7.1.11). Catalysed by 6-phosphofructokinase 1: pfkA (QE177_00595).
4) D-Fructose 1,6-bisphosphate <=> Glycerone phosphate + D-Glyceraldehyde 3-phosphate. Reaction R01068 (fbaA, fbaB), as in step 7 of reaction sequence 1.
5) Glycerone phosphate <=> D-Glyceraldehyde 3-phosphate. Reaction R01015 (tpiA), as in step 6 of reaction sequence 1.
6) D-Glyceraldehyde 3-phosphate <=> 3-Phospho-D-glyceroyl phosphate. Reaction R01061 (gapA), as in step 5 of reaction sequence 1.
7) 3-Phospho-D-glyceroyl phosphate <=> 3-Phospho-D-glycerate. Reaction R01512 (pgk), as in step 4 of reaction sequence 1.
8) 3-Phospho-D-glycerate <=> 2-Phospho-D-glycerate. Reaction R01518 (gpmA, gpmB), as in step 3 of reaction sequence 1.
9) 2-Phospho-D-glycerate <=> Phosphoenolpyruvate. Reaction R00658 (eno), as in step 2 of reaction sequence 1.
10) Phosphoenolpyruvate => Pyruvate. ATP + Pyruvate <=> ADP + Phosphoenolpyruvate (R00200, EC 2.7.1.40). Catalysed by pyruvate kinase: pyk (QE177_06740), pykF (QE177_07605).

Further reactions:
alpha-D-Glucose 6-phosphate <=> beta-D-Glucose 6-phosphate (R02739, EC 5.3.1.9). Catalysed by glucose-6-phosphate isomerase: pgi.
alpha-D-Glucose 6-phosphate <=> beta-D-Fructose 6-phosphate (R02740, EC 5.3.1.9). Catalysed by glucose-6-phosphate isomerase: pgi.
Acetate => Acetyl-CoA. ATP + Acetate + CoA <=> AMP + Diphosphate + Acetyl-CoA (R00235, EC 6.2.1.1). Catalysed by acetyl-CoA synthetase: acs (QE177_00155).
Ethanol <=> Acetaldehyde. Ethanol + NAD+ <=> Acetaldehyde + NADH + H+ (R00754, EC 1.1.1.1). Catalysed by acetaldehyde dehydrogenase / alcohol dehydrogenase: adhE (QE177_07330).
D-Glucose 1-phosphate => alpha-D-Glucose. D-Glucose 1-phosphate + H2O <=> alpha-D-Glucose + Orthophosphate (R00947, EC 3.1.3.10). Catalysed by glucose-1-phosphatase: agp (QE177_05525); glucose-1-phosphatase: yihX (QE177_14035).
D-Glucose 1-phosphate <=> alpha-D-Glucose 6-phosphate (R00959, EC 5.4.2.2). Catalysed by phosphoglucomutase: pgm (QE177_04750).
D-Glucose => alpha-D-Glucose 6-phosphate. Protein N(pi)-phospho-L-histidine + D-Glucose <=> Protein histidine + alpha-D-Glucose 6-phosphate (R02738, EC 2.7.1.199). Catalysed by sugar PTS system EIIA component: crr (QE177_09670).
Salicin => Salicin 6-phosphate. Protein N(pi)-phospho-L-histidine + Salicin <=> Protein histidine + Salicin 6-phosphate (R04394, EC 2.7.1.-). Catalysed by sugar PTS system EIIA component: crr.
Arbutin => Arbutin 6-phosphate. Protein N(pi)-phospho-L-histidine + Arbutin <=> Protein histidine + Arbutin 6-phosphate (R05132, EC 2.7.1.-). Catalysed by sugar PTS system EIIA component: crr.

Name of this pathway: Glycolysis / Gluconeogenesis - Arsenophonus sp. aPb
KEGG pathway arse00010
Class: Metabolism > Carbohydrate metabolism

Glycolysis is the process of converting glucose into pyruvate and generating small amounts of ATP (energy) and NADH (reducing power). It is a central pathway that produces important precursor metabolites: six-carbon compounds of glucose-6P and fructose-6P and three-carbon compounds of glycerone-P, glyceraldehyde-3P, glycerate-3P, phosphoenolpyruvate, and pyruvate. Acetyl-CoA, another important precursor metabolite, is produced by oxidative decarboxylation of pyruvate. When the enzyme genes of this pathway are examined in completely sequenced genomes, the reaction steps of three-carbon compounds from glycerone-P to pyruvate form a conserved core module, which is found in almost all organisms and which sometimes contains operon structures in bacterial genomes. Gluconeogenesis is a synthesis pathway of glucose from noncarbohydrate precursors. It is essentially a reversal of glycolysis with minor variations of alternative paths.

Modules complete in this genome:
Glycolysis, core module involving three-carbon compounds (M00002)
Gluconeogenesis, oxaloacetate => fructose-6P (M00003)
Pyruvate oxidation, pyruvate => acetyl-CoA (M00307)
